# neuronal ceroid lipofuscinosis 11

Organism: Mus musculus
Source: Rat Genome Database disease ontology annotations
Evidence codes: ISO sequence orthology

A neuronal ceroid lipofuscinosis that is characterized by autosomal recessive inheritance with rapidly progressive visual loss due to retinal dystrophy, seizures, cerebellar ataxia, and cerebellar atrophy and has material basis in homozygous mutation in the GRN gene on chromosome 17q.

Genes annotated directly (1):
- Grn (granulin): ISO from OMIM; ISO from ClinVar PMID:12459547

Identifier: DOID:0110732
Synonyms: CLN11
Parent terms: is a autosomal recessive disease; is a neuronal ceroid lipofuscinosis
